# Glycosylphosphatidylinositol (GPI)-anchor biosynthesis - Bactrocera oleae (olive fruit fly)
KEGG pathway bod00563
Organism: Bactrocera oleae (olive fruit fly) (Eukaryotes > Animals > Insects > Diptera)
The steps and any description are KEGG's general ones. This genome's genes are matched to them by orthology.
Class: Metabolism > Glycan biosynthesis and metabolism

[Reactions]
- 1-Phosphatidyl-D-myo-inositol => (GlcNAc)1 (Ino-P)1. UDP-N-acetyl-D-glucosamine + 1-Phosphatidyl-D-myo-inositol <=> UDP + G00143 (R05916, EC 2.4.1.198). Catalysed by phosphatidylinositol N-acetylglucosaminyltransferase subunit A: PIG-A (106614419); phosphatidylinositol N-acetylglucosaminyltransferase subunit C: PIG-C (106624343).

[Modules complete in this genome]
- GPI-anchor remodeling (M00983)
